Path2Models BMID000000140317: Glycosphingolipid biosynthesis - globo series
Organism: Equus caballus
9 reactions and 13 genes.
The model assigns no subsystems; reactions are grouped by the KEGG pathway of their KEGG reaction, so a group may be only a fragment of its pathway. Arrows are two-way because the pipeline did not curate directions.

reaction | equation | compartment | EC | gene rule | PMID
MNXR16397_i | CMP-N-acetyl-beta-neuraminate + MNXM6481 <-> MNXM13384 + CMP | intracellular | 2.4.99.4 | ST3GAL2 or ST3GAL1 | -
MNXR59981_i | UDP + MNXM6481 <-> UDP-alpha-D-galactose + N-acetyl-beta-D-galactosaminyl-(1->3)-alpha-D-galactosyl-(1->4)-beta-D-galactosyl-(1->4)-beta-D-glucosyl-(1<->1)-ceramide | intracellular | - | B3GALT5 | -
MNXR15588_i: alpha-N-Acetyl-D-galactosaminide N-acetylgalactosaminohydrolase | H2O + N-acetyl-alpha-D-galactosaminyl-(1->3)-N-acetyl-beta-D-galactosaminyl-(1->3)-alpha-D-galactosyl-(1->4)-beta-D-galactosyl-(1->4)-beta-D-glucosyl-(1<->1)-ceramide <-> N-acetyl-D-galactosamine + N-acetyl-beta-D-galactosaminyl-(1->3)-alpha-D-galactosyl-(1->4)-beta-D-galactosyl-(1->4)-beta-D-glucosyl-(1<->1)-ceramide | intracellular | 3.2.1.49 | NAGA | -
MNXR15589_i: Trihexosylceramide N-acetylhexosaminohydrolase | H2O + N-acetyl-beta-D-galactosaminyl-(1->3)-alpha-D-galactosyl-(1->4)-beta-D-galactosyl-(1->4)-beta-D-glucosyl-(1<->1)-ceramide <-> N-acetyl-D-galactosamine + alpha-D-galactosyl-(1->4)-beta-D-galactosyl-(1->4)-D-glucosyl-(1<->1)-ceramide | intracellular | 3.2.1.52 | HEXA | -
MNXR35875_i: Trihexosylceramide galactohydrolase | lactosyl-N-acylsphingosine + D-galactopyranose <-> H2O + alpha-D-galactosyl-(1->4)-beta-D-galactosyl-(1->4)-D-glucosyl-(1<->1)-ceramide | intracellular | 3.2.1.22, 3.2.1.47 | GLA | -
MNXR56949_i: UDP-N-Acetyl-D-galactosamine:D-galactosyl-1,4-D-galactosyl-1,4--D-glucosylceramide beta-N-acetyl-D-galactosaminyltransferase | H(+) + UDP + N-acetyl-beta-D-galactosaminyl-(1->3)-alpha-D-galactosyl-(1->4)-beta-D-galactosyl-(1->4)-beta-D-glucosyl-(1<->1)-ceramide <-> alpha-D-galactosyl-(1->4)-beta-D-galactosyl-(1->4)-D-glucosyl-(1<->1)-ceramide + UDP-N-acetyl-alpha-D-galactosamine | intracellular | 2.4.1.79 | B3GALNT1 | -
MNXR59613_i: UDP-N-acetyl-D-galactosamine:N-acetyl-D-galactosaminyl-1,3-D-galactosyl-1,4-D-galactosyl-1,4-D-glucosylceramide alpha-N-acetylgalactosaminyltransferase | H(+) + UDP + N-acetyl-alpha-D-galactosaminyl-(1->3)-N-acetyl-beta-D-galactosaminyl-(1->3)-alpha-D-galactosyl-(1->4)-beta-D-galactosyl-(1->4)-beta-D-glucosyl-(1<->1)-ceramide <-> UDP-N-acetyl-alpha-D-galactosamine + N-acetyl-beta-D-galactosaminyl-(1->3)-alpha-D-galactosyl-(1->4)-beta-D-galactosyl-(1->4)-beta-D-glucosyl-(1<->1)-ceramide | intracellular | 2.4.1.88 | GBGT1 | -
MNXR59957_i | GDP-beta-L-fucose(2-) + MNXM9311 <-> MNXM13375 + GDP(2-) | intracellular | 2.4.1.152 | FUT9 | -
MNXR59982_i: galactoside 2-alpha-L-fucosyltransferase / xyloglucan alpha-(1,2)-fucosyltransferase (FUT1) (FT1) | GDP-beta-L-fucose(2-) + MNXM6481 <-> MNXM13344 + GDP(2-) | intracellular | 2.4.1.69 | FUT2B or LOC100054259 or LOC100054308 or FUT1 | -